Organism: Natranaerovirga hydrolytica. Proteins placed by automatic annotation (unreviewed entries).

Other members. Genes: EDC19_2062 (A0A4R1MJK9), EDC19_2060 (A0A4R1MNM2)

Pathway: Fe-Mo cofactor biosynthesis (cofactor biosynthesis) in Natranaerovirga hydrolytica.
